Pathway: Autophagy - other - Neoarius graeffei (lesser salmon catfish)
KEGG pathway ngra04136
Organism: Neoarius graeffei (lesser salmon catfish) (Eukaryotes > Animals > Fishes > Siluriformes)
Genes are placed on KEGG's reference pathway by orthology. The organism may not use every step.
Class: Cellular Processes > Transport and catabolism

Autophagy is a degradative pathway for the removal of cytoplasmic materials in eukaryotic cells, and is characterized by the formation of a double-membrane structure called the autophagosome, either in a housekeeping capacity or during stress and senescence. The process of autophagy could be divided into several stages: induction, vesicle nucleation, elongation and closure, and fusion and digestion. Most essential autophagic machineries are conserved throughout eukaryotes (see map04140 for animals and map04138 for fungi). This map is for other eukaryotes including plants and protists, where autophagy related genes (ATGs) play similar roles in the life cycle. However, autophagy has been relatively less studied in lower eukaryotes.

## Interactions and regulation (reference wiring, genes placed by orthology)
  Key: -> activation, -| inhibition, => induced expression, =| repressed expression, --- binding, -+- dissociation, ..> indirect effect, -/- lost interaction, ... state change.
  rptor --- mtor
  mtor --- mlst8
  the complex of rptor + mtor + mlst8 -| the complex of ulk2 + atg13 + atg101 (phosphorylation)
  the complex of rptor + mtor + mlst8 -> igbp1
  igbp1 -> ppp2cb/ppp2caa
  ppp2cb/ppp2caa -| the complex of ulk2 + atg13 + atg101 (dephosphorylation)
  ulk2 -> atg13
  atg13 --- atg101
  pik3c3 -> 1-Phosphatidyl-D-myo-inositol (phosphorylation)
  atg10 -> atg12
  atg5 --- atg12
  atg16l1 --- the complex of atg12 + atg5
  the complex of atg16l1 + atg12 + atg5 -> gabarapa group (gabarapa, gabarapl2, gabarapb, zgc:92606) (indirect effect)
  the complex of atg16l1 + atg12 + atg5 -> atg3
  atg3 -> gabarapa group
  atg4da group (atg4da, atg4b, atg4c, atg4a, 132870675 [ATG4]) -> gabarapa group
  atg4da group -| the complex of gabarapa group + Phosphatidylethanolamine
  atg7 -> atg12; gabarapa group

## Genes
  pik3c3 (132896833): (RefSeq) phosphatidylinositol 3-kinase catalytic subunit type 3 isoform X1 [K00914; EC 2.7.1.137]
  ppp2cb (132873188): (RefSeq) serine/threonine-protein phosphatase 2A catalytic subunit beta isoform [K04382; EC 3.1.3.16]
  ppp2caa (132882097): (RefSeq) protein phosphatase 2 catalytic subunit alpha a isoform X1 [K04382; EC 3.1.3.16]
  mtor (132892951): (RefSeq) serine/threonine-protein kinase mTOR [K07203; EC 2.7.11.1]
  rptor (132884722): regulatory associated protein of mTOR [K07204]
  mlst8 (132898234): target of rapamycin complex subunit LST8 [K08266]
  ulk2 (132901475): (RefSeq) serine/threonine-protein kinase ULK2 isoform X1 [K08269; EC 2.7.11.1]
  atg13 (132874925): autophagy-related protein 13 [K08331]
  pik3r4 (132887033): (RefSeq) phosphoinositide 3-kinase regulatory subunit 4 [K08333; EC 2.7.11.1]
  becn1 (132897959): beclin [K08334]
  atg12 (132886711): ubiquitin-like protein ATG12 [K08336]
  atg7 (132873960): ubiquitin-like modifier-activating enzyme ATG7 [K08337]
  atg5 (132871134): autophagy-related protein 5 [K08339]
  gabarapa (132875752): GABA(A) receptor-associated protein [K08341]
  zgc:92606 (132886679): GABA(A) receptor-associated protein [K08341]
  gabarapl2 (132891052): GABA(A) receptor-associated protein [K08341]
  gabarapb (132895187): GABA(A) receptor-associated protein [K08341]
  atg4da (132866339): cysteine protease ATG4 [K08342; EC 3.4.22.-]
  132870675: cysteine protease ATG4 [K08342; EC 3.4.22.-]
  atg4b (132885278): cysteine protease ATG4 [K08342; EC 3.4.22.-]
  atg4c (132885348): cysteine protease ATG4 [K08342; EC 3.4.22.-]
  atg4a (132895743): cysteine protease ATG4 [K08342; EC 3.4.22.-]
  atg3 (132885007): ubiquitin-like-conjugating enzyme ATG3 [K08343]
  igbp1 (132875343): immunoglobulin-binding protein 1 [K17606]
  atg10 (132873341): ubiquitin-like-conjugating enzyme ATG10 [K17888]
  atg16l1 (132900923): autophagy-related protein 16-1 [K17890]
  atg2a (132890751): autophagy-related protein 2 [K17906]
  atg2b (132894427): autophagy-related protein 2 [K17906]
  atg9a (132884770): autophagy-related protein 9 [K17907]
  atg9b (132886428): autophagy-related protein 9 [K17907]
  wipi1 (132868873): autophagy-related protein 18 [K17908]
  wipi2 (132900770): autophagy-related protein 18 [K17908]
  atg101 (132873521): autophagy-related protein 101 [K19730]
